A KEGG organism pathway
Organism: Cyclobacterium xiamenense (Prokaryotes > Bacteria > Bacteroidota > Cyclobacterium)
Derived from the reference map by orthology, which does not show that the pathway is active here.
Only part of this genome's gene assignments is listed here.

## Reaction sequence 1 (genes listed for only part of it)
1) L-Glutamate => L-Glutamyl-tRNA(Glu). tRNA(Glu) + L-Glutamate + ATP <=> L-Glutamyl-tRNA(Glu) + Diphosphate + AMP (R05578, EC 6.1.1.17). Catalysed by glutamyl-tRNA synthetase: gltX (ABWH99_03990).
2) L-Glutamyl-tRNA(Glu) => (S)-4-Amino-5-oxopentanoate. Reaction R04109.
3) (S)-4-Amino-5-oxopentanoate => 5-Aminolevulinate. Reaction R02272.
4) 5-Aminolevulinate => Porphobilinogen. 2 5-Aminolevulinate <=> Porphobilinogen + 2 H2O (R00036, EC 4.2.1.24). Catalysed by porphobilinogen synthase: hemB (ABWH99_21220).
5) Porphobilinogen => Hydroxymethylbilane. 4 Porphobilinogen + H2O <=> Hydroxymethylbilane + 4 Ammonia (R00084, EC 2.5.1.61). Catalysed by hydroxymethylbilane synthase: hemC (ABWH99_06360).
6) Hydroxymethylbilane => Uroporphyrinogen III. Reaction R03165.
7) Uroporphyrinogen III => Coproporphyrinogen III. Uroporphyrinogen III <=> Coproporphyrinogen III + 4 CO2 (R03197, EC 4.1.1.37). Catalysed by uroporphyrinogen decarboxylase: hemE (ABWH99_06455).
8) Coproporphyrinogen III => Protoporphyrinogen IX. Coproporphyrinogen III + Oxygen <=> Protoporphyrinogen IX + 2 CO2 + 2 H2O (R03220, EC 1.3.3.3). Catalysed by coproporphyrinogen III oxidase: hemF (ABWH99_20245). Alternatively: Coproporphyrinogen III + 2 S-Adenosyl-L-methionine <=> Protoporphyrinogen IX + 2 CO2 + 2 L-Methionine + 2 5'-Deoxyadenosine (R06895, EC 1.3.98.3). Catalysed by oxygen-independent coproporphyrinogen III oxidase: hemN (ABWH99_21820).
9) Protoporphyrinogen IX => Protoporphyrin. Reaction R03222 or R09489 or R12605.
10) Protoporphyrin => Heme. Protoporphyrin + Fe2+ <=> Heme + 2 H+ (R00310, EC 4.98.1.1). Catalysed by protoporphyrin/coproporphyrin ferrochelatase: hemH (ABWH99_02945).

## Further reactions
  Uroporphyrinogen III => Precorrin 2. 2 S-Adenosyl-L-methionine + Uroporphyrinogen III <=> 2 S-Adenosyl-L-homocysteine + Precorrin 2 (R03194, EC 2.1.1.107). Catalysed by uroporphyrin-III C-methyltransferase: cobA (ABWH99_04960).
  Coproporphyrin III => Fe-coproporphyrin III. Fe-coproporphyrin III + 2 H+ <=> Coproporphyrin III + Fe2+ (R11329, EC 4.99.1.9). Catalysed by protoporphyrin/coproporphyrin ferrochelatase: hemH.
  Uroporphyrinogen I => Coproporphyrinogen I. Uroporphyrinogen I <=> Coproporphyrinogen I + 4 CO2 (R04972, EC 4.1.1.37). Catalysed by uroporphyrinogen decarboxylase: hemE.
  Bilirubin beta-diglucuronide => D-Urobilinogen. Bilirubin beta-diglucuronide + 2 H2O + 3 Reduced acceptor <=> D-Urobilinogen + 2 D-Glucuronate + 3 Acceptor (R04979, EC 3.2.1.31). Catalysed by beta-glucuronidase: uidA (ABWH99_02740).
  Heme => Heme O. Heme + H2O + trans,trans-Farnesyl diphosphate <=> Heme O + Diphosphate (R07411, EC 2.5.1.141). Catalysed by heme o synthase: cyoE (ABWH99_23365).
  Heme O => Heme A. Heme O + H2O + 2 Acceptor <=> Heme A + 2 Reduced acceptor (R07412, EC 1.17.99.9). Catalysed by heme a synthase: ABWH99_23370.

Name of this pathway: Porphyrin metabolism - Cyclobacterium xiamenense
KEGG pathway cxi00860
Class: Metabolism > Metabolism of cofactors and vitamins

## Modules complete in this genome
  Heme biosynthesis, plants and bacteria, glutamate => heme (M00121)
